MapMan bin: Protein modification > phosphorylation > TKL protein kinase superfamily > protein kinase (L-lectin)
Species: Triticum turgidum
Database: MapMan bin assignment (PLAZA 5.0)
Identifier: 18.4.1.19
Parent bin: Protein modification > phosphorylation > TKL protein kinase superfamily

Genes assigned to this bin (120):
TRITD1Bv1G016290 TRITD3Bv1G081510 TRITD2Av1G022390 TRITD6Av1G044180 TRITD3Av1G195190 TRITD7Bv1G214170 TRITD3Av1G030870 TRITD2Av1G064330 TRITD5Bv1G145710 TRITD7Bv1G065780 TRITD2Bv1G262930 TRITD5Av1G043180 TRITD1Bv1G086750 TRITD4Bv1G040360 TRITD2Av1G083230 TRITD1Av1G120850 TRITD3Bv1G037200 TRITD7Av1G075280 TRITD2Bv1G080650 TRITD5Av1G134390 TRITD2Av1G258420 TRITD3Bv1G179900 TRITD5Bv1G148580 TRITD2Bv1G183560 TRITD7Av1G041940
TRITD3Bv1G036950 TRITD6Av1G152220 TRITD7Av1G263210 TRITD7Av1G053210 TRITD6Av1G208820 TRITD2Bv1G051490 TRITD1Bv1G169050 TRITD2Bv1G045370 TRITD1Av1G012430 TRITD4Av1G236170 TRITD5Bv1G113790 TRITD6Av1G012710 TRITD4Av1G184950 TRITD7Av1G263030 TRITD3Bv1G037040 TRITD5Bv1G205380 TRITD4Av1G156710 TRITD2Bv1G046190 TRITD2Bv1G029560 TRITD6Bv1G205110 TRITD5Bv1G218820 TRITD2Bv1G051510 TRITD2Av1G083210 TRITD2Av1G036030 TRITD4Bv1G011470
TRITD2Bv1G262920 TRITD6Bv1G056710 TRITD5Bv1G218830 TRITD5Av1G125380 TRITD2Av1G064190 TRITD7Av1G163730 TRITD5Bv1G234160 TRITD4Bv1G170030 TRITD5Bv1G149160 TRITD7Bv1G213930 TRITD5Av1G234760 TRITD3Av1G200600 TRITD1Bv1G024910 TRITD3Bv1G177450 TRITD5Bv1G103660 TRITD2Av1G221440 TRITD6Bv1G205080 TRITD4Av1G236150 TRITD7Bv1G214030 TRITD3Bv1G246970 TRITD2Bv1G078580 TRITD2Av1G258130 TRITD5Av1G228040 TRITD1Bv1G016280 TRITD7Av1G094750
TRITD2Av1G035650 TRITD5Av1G044520 TRITD3Av1G000250 TRITD2Bv1G262900 TRITD2Av1G009310 TRITD2Bv1G012700 TRITD7Bv1G065750 TRITD1Bv1G086760 TRITD2Av1G064210 TRITD4Bv1G020840 TRITD3Bv1G036970 TRITD5Av1G228050 TRITD6Bv1G138490 TRITD3Av1G195200 TRITD2Av1G064200 TRITD7Av1G263140 TRITD7Av1G263130 TRITD3Av1G076550 TRITD2Bv1G078600 TRITD5Av1G209010 TRITD2Av1G022380 TRITD7Av1G041540 TRITD2Av1G035680 TRITD3Bv1G007710 TRITD7Av1G000280
TRITD2Av1G012410 TRITD7Bv1G213790 TRITD7Bv1G214120 TRITD2Bv1G183550 TRITD2Bv1G029570 TRITD2Av1G221430 TRITD7Bv1G050930 TRITD1Av1G085480 TRITD3Av1G001760 TRITD6Av1G208880 TRITD5Av1G234590 TRITD6Av1G208830 TRITD2Av1G022280 TRITD2Av1G071720 TRITD2Bv1G220490 TRITD5Bv1G234120 TRITD7Av1G094810 TRITD2Bv1G078530 TRITD7Bv1G120930 TRITD3Av1G030880
